# Fatty acid biosynthesis - Stratiformator vulcanicus
KEGG pathway svp00061
Organism: Stratiformator vulcanicus (Prokaryotes > Bacteria > Planctomycetota > Stratiformator)
Genes are placed on KEGG's reference pathway by orthology. The organism may not use every step.
Only part of this genome's gene assignments is listed here.
Class: Metabolism > Lipid metabolism

## Fatty acid biosynthesis, elongation (module M00083, complete in this genome)
Step 1: Acetyl-[acyl-carrier protein] + Malonyl-[acyl-carrier protein] => Acetoacetyl-[acp]. Acetyl-[acyl-carrier protein] + Malonyl-[acyl-carrier protein] <=> Acetoacetyl-[acp] + CO2 + Acyl-carrier protein (R04355, EC 2.3.1.179). Catalysed by 3-oxoacyl-[acyl-carrier-protein] synthase II: fabF_1 (Pan189_17430), fabF_2 (Pan189_18040), fabF_3 (Pan189_20100), fabF_4 (Pan189_22280), fabF_5 (Pan189_32690), fabF_6 (Pan189_32700).
Step 2: Acetoacetyl-[acp] <=> (3R)-3-Hydroxybutanoyl-[acyl-carrier protein]. (3R)-3-Hydroxybutanoyl-[acyl-carrier protein] + NADP+ <=> Acetoacetyl-[acp] + NADPH + H+ (R04533, EC 1.1.1.100). Catalysed by 3-oxoacyl-[acyl-carrier protein] reductase: fabG_1 (Pan189_18070), fabG_3 (Pan189_38090).
Step 3: (3R)-3-Hydroxybutanoyl-[acyl-carrier protein] <=> But-2-enoyl-[acyl-carrier protein]. (3R)-3-Hydroxybutanoyl-[acyl-carrier protein] <=> But-2-enoyl-[acyl-carrier protein] + H2O (R04428, EC 4.2.1.59). Catalysed by 3-hydroxyacyl-[acyl-carrier-protein] dehydratase: fabZ_1 (Pan189_18050), fabZ_2 (Pan189_18080), fabZ_3 (Pan189_21640), fabZ_4 (Pan189_36930).
Step 4: But-2-enoyl-[acyl-carrier protein] <=> Butyryl-[acp]. Butyryl-[acp] + NAD+ <=> But-2-enoyl-[acyl-carrier protein] + NADH + H+ (R04429, EC 1.3.1.9). Catalysed by enoyl-[acyl-carrier protein] reductase I: fabI_1 (Pan189_00250), fabI_2 (Pan189_22200). Alternatively: Butyryl-[acp] + NADP+ <=> But-2-enoyl-[acyl-carrier protein] + NADPH + H+ (R04430, EC 1.3.1.10). Catalysed by enoyl-[acyl-carrier protein] reductase I: fabI_1, fabI_2.
Step 5: Butyryl-[acp] + Malonyl-[acyl-carrier protein] => 3-Oxohexanoyl-[acp]. Butyryl-[acp] + Malonyl-[acyl-carrier protein] <=> 3-Oxohexanoyl-[acp] + CO2 + Acyl-carrier protein (R04952, EC 2.3.1.179). Catalysed by 3-oxoacyl-[acyl-carrier-protein] synthase II: fabF_1, fabF_2, fabF_3, fabF_4, fabF_5, fabF_6.
Step 6: 3-Oxohexanoyl-[acp] <=> (3R)-3-Hydroxyhexanoyl-[acyl-carrier protein]. (3R)-3-Hydroxyhexanoyl-[acyl-carrier protein] + NADP+ <=> 3-Oxohexanoyl-[acp] + NADPH + H+ (R04953, EC 1.1.1.100). Catalysed by 3-oxoacyl-[acyl-carrier protein] reductase: fabG_1, fabG_3.
Step 7: (3R)-3-Hydroxyhexanoyl-[acyl-carrier protein] <=> trans-Hex-2-enoyl-[acp]. (3R)-3-Hydroxyhexanoyl-[acyl-carrier protein] <=> trans-Hex-2-enoyl-[acp] + H2O (R04954, EC 4.2.1.59). Catalysed by 3-hydroxyacyl-[acyl-carrier-protein] dehydratase: fabZ_1, fabZ_2, fabZ_3, fabZ_4.
Step 8: trans-Hex-2-enoyl-[acp] <=> Hexanoyl-[acp]. Hexanoyl-[acp] + NAD+ <=> trans-Hex-2-enoyl-[acp] + NADH + H+ (R04955, EC 1.3.1.9). Catalysed by enoyl-[acyl-carrier protein] reductase I: fabI_1, fabI_2. Alternatively: Hexanoyl-[acp] + NADP+ <=> trans-Hex-2-enoyl-[acp] + NADPH + H+ (R04956, EC 1.3.1.10). Catalysed by enoyl-[acyl-carrier protein] reductase I: fabI_1, fabI_2.
Step 9: Hexanoyl-[acp] + Malonyl-[acyl-carrier protein] => 3-Oxooctanoyl-[acp]. Hexanoyl-[acp] + Malonyl-[acyl-carrier protein] <=> 3-Oxooctanoyl-[acp] + CO2 + Acyl-carrier protein (R04957, EC 2.3.1.179). Catalysed by 3-oxoacyl-[acyl-carrier-protein] synthase II: fabF_1, fabF_2, fabF_3, fabF_4, fabF_5, fabF_6.
Step 10: 3-Oxooctanoyl-[acp] <=> (3R)-3-Hydroxyoctanoyl-[acyl-carrier protein]. (3R)-3-Hydroxyoctanoyl-[acyl-carrier protein] + NADP+ <=> 3-Oxooctanoyl-[acp] + NADPH + H+ (R04536, EC 1.1.1.100). Catalysed by 3-oxoacyl-[acyl-carrier protein] reductase: fabG_1, fabG_3.
Step 11: (3R)-3-Hydroxyoctanoyl-[acyl-carrier protein] <=> trans-Oct-2-enoyl-[acp]. (3R)-3-Hydroxyoctanoyl-[acyl-carrier protein] <=> trans-Oct-2-enoyl-[acp] + H2O (R04537, EC 4.2.1.59). Catalysed by 3-hydroxyacyl-[acyl-carrier-protein] dehydratase: fabZ_1, fabZ_2, fabZ_3, fabZ_4.
Step 12: trans-Oct-2-enoyl-[acp] <=> Octanoyl-[acp]. Octanoyl-[acp] + NAD+ <=> trans-Oct-2-enoyl-[acp] + NADH + H+ (R04958, EC 1.3.1.9). Catalysed by enoyl-[acyl-carrier protein] reductase I: fabI_1, fabI_2. Alternatively: Octanoyl-[acp] + NADP+ <=> trans-Oct-2-enoyl-[acp] + NADPH + H+ (R04959, EC 1.3.1.10). Catalysed by enoyl-[acyl-carrier protein] reductase I: fabI_1, fabI_2.
Step 13: Octanoyl-[acp] + Malonyl-[acyl-carrier protein] => 3-Oxodecanoyl-[acp]. Octanoyl-[acp] + Malonyl-[acyl-carrier protein] <=> 3-Oxodecanoyl-[acp] + CO2 + Acyl-carrier protein (R04960, EC 2.3.1.179). Catalysed by 3-oxoacyl-[acyl-carrier-protein] synthase II: fabF_1, fabF_2, fabF_3, fabF_4, fabF_5, fabF_6.
Step 14: 3-Oxodecanoyl-[acp] <=> (3R)-3-Hydroxydecanoyl-[acyl-carrier protein]. (3R)-3-Hydroxydecanoyl-[acyl-carrier protein] + NADP+ <=> 3-Oxodecanoyl-[acp] + NADPH (R04534, EC 1.1.1.100). Catalysed by 3-oxoacyl-[acyl-carrier protein] reductase: fabG_1, fabG_3.
Step 15: (3R)-3-Hydroxydecanoyl-[acyl-carrier protein] <=> trans-Dec-2-enoyl-[acp]. (3R)-3-Hydroxydecanoyl-[acyl-carrier protein] <=> trans-Dec-2-enoyl-[acp] + H2O (R04535, EC 4.2.1.59). Catalysed by 3-hydroxyacyl-[acyl-carrier-protein] dehydratase: fabZ_1, fabZ_2, fabZ_3, fabZ_4.
Step 16: trans-Dec-2-enoyl-[acp] <=> Decanoyl-[acp]. Decanoyl-[acp] + NAD+ <=> trans-Dec-2-enoyl-[acp] + NADH + H+ (R04961, EC 1.3.1.9). Catalysed by enoyl-[acyl-carrier protein] reductase I: fabI_1, fabI_2. Alternatively: Decanoyl-[acp] + NADP+ <=> trans-Dec-2-enoyl-[acp] + NADPH + H+ (R04962, EC 1.3.1.10). Catalysed by enoyl-[acyl-carrier protein] reductase I: fabI_1, fabI_2.
Step 17: Decanoyl-[acp] + Malonyl-[acyl-carrier protein] => 3-Oxododecanoyl-[acp]. Decanoyl-[acp] + Malonyl-[acyl-carrier protein] <=> 3-Oxododecanoyl-[acp] + CO2 + Acyl-carrier protein (R04963, EC 2.3.1.179). Catalysed by 3-oxoacyl-[acyl-carrier-protein] synthase II: fabF_1, fabF_2, fabF_3, fabF_4, fabF_5, fabF_6.
Step 18: 3-Oxododecanoyl-[acp] <=> (3R)-3-Hydroxydodecanoyl-[acyl-carrier protein]. (3R)-3-Hydroxydodecanoyl-[acyl-carrier protein] + NADP+ <=> 3-Oxododecanoyl-[acp] + NADPH + H+ (R04964, EC 1.1.1.100). Catalysed by 3-oxoacyl-[acyl-carrier protein] reductase: fabG_1, fabG_3.
Step 19: (3R)-3-Hydroxydodecanoyl-[acyl-carrier protein] <=> trans-Dodec-2-enoyl-[acp]. (3R)-3-Hydroxydodecanoyl-[acyl-carrier protein] <=> trans-Dodec-2-enoyl-[acp] + H2O (R04965, EC 4.2.1.59). Catalysed by 3-hydroxyacyl-[acyl-carrier-protein] dehydratase: fabZ_1, fabZ_2, fabZ_3, fabZ_4.
Step 20: trans-Dodec-2-enoyl-[acp] <=> Dodecanoyl-[acyl-carrier protein]. Dodecanoyl-[acyl-carrier protein] + NAD+ <=> trans-Dodec-2-enoyl-[acp] + NADH + H+ (R04724, EC 1.3.1.9). Catalysed by enoyl-[acyl-carrier protein] reductase I: fabI_1, fabI_2. Alternatively: Dodecanoyl-[acyl-carrier protein] + NADP+ <=> trans-Dodec-2-enoyl-[acp] + NADPH + H+ (R04725, EC 1.3.1.10). Catalysed by enoyl-[acyl-carrier protein] reductase I: fabI_1, fabI_2.
Step 21: Dodecanoyl-[acyl-carrier protein] + Malonyl-[acyl-carrier protein] => 3-Oxotetradecanoyl-[acp]. Dodecanoyl-[acyl-carrier protein] + Malonyl-[acyl-carrier protein] <=> 3-Oxotetradecanoyl-[acp] + CO2 + Acyl-carrier protein (R04726, EC 2.3.1.179). Catalysed by 3-oxoacyl-[acyl-carrier-protein] synthase II: fabF_1, fabF_2, fabF_3, fabF_4, fabF_5, fabF_6.
Step 22: 3-Oxotetradecanoyl-[acp] <=> (3R)-3-Hydroxytetradecanoyl-[acyl-carrier protein]. (3R)-3-Hydroxytetradecanoyl-[acyl-carrier protein] + NADP+ <=> 3-Oxotetradecanoyl-[acp] + NADPH + H+ (R04566, EC 1.1.1.100). Catalysed by 3-oxoacyl-[acyl-carrier protein] reductase: fabG_1, fabG_3.
Step 23: (3R)-3-Hydroxytetradecanoyl-[acyl-carrier protein] <=> trans-Tetradec-2-enoyl-[acp]. (3R)-3-Hydroxytetradecanoyl-[acyl-carrier protein] <=> trans-Tetradec-2-enoyl-[acp] + H2O (R04568, EC 4.2.1.59). Catalysed by 3-hydroxyacyl-[acyl-carrier-protein] dehydratase: fabZ_1, fabZ_2, fabZ_3, fabZ_4.
Step 24: trans-Tetradec-2-enoyl-[acp] <=> Tetradecanoyl-[acp]. Tetradecanoyl-[acp] + NAD+ <=> trans-Tetradec-2-enoyl-[acp] + NADH + H+ (R04966, EC 1.3.1.9). Catalysed by enoyl-[acyl-carrier protein] reductase I: fabI_1, fabI_2. Alternatively: Tetradecanoyl-[acp] + NADP+ <=> trans-Tetradec-2-enoyl-[acp] + NADPH + H+ (R04967, EC 1.3.1.10). Catalysed by enoyl-[acyl-carrier protein] reductase I: fabI_1, fabI_2.
Step 25: Tetradecanoyl-[acp] + Malonyl-[acyl-carrier protein] => 3-Oxohexadecanoyl-[acp]. Tetradecanoyl-[acp] + Malonyl-[acyl-carrier protein] <=> 3-Oxohexadecanoyl-[acp] + CO2 + Acyl-carrier protein (R04968, EC 2.3.1.179). Catalysed by 3-oxoacyl-[acyl-carrier-protein] synthase II: fabF_1, fabF_2, fabF_3, fabF_4, fabF_5, fabF_6.
Step 26: 3-Oxohexadecanoyl-[acp] <=> (3R)-3-Hydroxypalmitoyl-[acyl-carrier protein]. (3R)-3-Hydroxypalmitoyl-[acyl-carrier protein] + NADP+ <=> 3-Oxohexadecanoyl-[acp] + NADPH + H+ (R04543, EC 1.1.1.100). Catalysed by 3-oxoacyl-[acyl-carrier protein] reductase: fabG_1, fabG_3.
Step 27: (3R)-3-Hydroxypalmitoyl-[acyl-carrier protein] <=> trans-Hexadec-2-enoyl-[acp]. (3R)-3-Hydroxypalmitoyl-[acyl-carrier protein] <=> trans-Hexadec-2-enoyl-[acp] + H2O (R04544, EC 4.2.1.59). Catalysed by 3-hydroxyacyl-[acyl-carrier-protein] dehydratase: fabZ_1, fabZ_2, fabZ_3, fabZ_4.
Step 28: trans-Hexadec-2-enoyl-[acp] <=> Hexadecanoyl-[acp]. Hexadecanoyl-[acp] + NAD+ <=> trans-Hexadec-2-enoyl-[acp] + NADH + H+ (R04969, EC 1.3.1.9). Catalysed by enoyl-[acyl-carrier protein] reductase I: fabI_1, fabI_2. Alternatively: Hexadecanoyl-[acp] + NADP+ <=> trans-Hexadec-2-enoyl-[acp] + NADPH + H+ (R04970, EC 1.3.1.10). Catalysed by enoyl-[acyl-carrier protein] reductase I: fabI_1, fabI_2.

## Fatty acid biosynthesis, initiation (module M00082, complete in this genome)
Step 1: Acetyl-CoA <=> Malonyl-CoA. ATP + Acetyl-CoA + HCO3- <=> ADP + Orthophosphate + Malonyl-CoA (R00742, EC 6.4.1.2). Catalysed by acetyl-CoA carboxylase, biotin carboxylase subunit: accC (Pan189_15720); acetyl-CoA carboxylase carboxyl transferase subunit alpha: accA (Pan189_35450); acetyl-CoA carboxylase carboxyl transferase subunit beta: accD (Pan189_22100); acetyl-CoA carboxylase biotin carboxyl carrier protein: accB (Pan189_15730).
Step 2: Malonyl-CoA => Malonyl-[acyl-carrier protein]. Malonyl-CoA + Acyl-carrier protein <=> CoA + Malonyl-[acyl-carrier protein] (R01626, EC 2.3.1.39). Catalysed by [acyl-carrier-protein] S-malonyltransferase: fabD (Pan189_32670).
Step 3: From the substrate of step 1: Acetyl-CoA => Acetyl-[acyl-carrier protein]. Reaction R01624.
Step 4: Acetyl-[acyl-carrier protein] + Malonyl-[acyl-carrier protein] => Acetoacetyl-[acp]. Reaction R04355 (fabF_1, fabF_2, fabF_3, fabF_4, fabF_5, fabF_6), as in step 1 of module M00083.
* Alternative to steps 3-4: Acetyl-CoA + Malonyl-[acyl-carrier protein] => Acetoacetyl-[acp]. Acetyl-CoA + Malonyl-[acyl-carrier protein] <=> Acetoacetyl-[acp] + CoA + CO2 (R10707, EC 2.3.1.180). Catalysed by 3-oxoacyl-[acyl-carrier-protein] synthase III: Pan189_23930, fabH_2 (Pan189_38910).

## Further reactions
* Hexadecanoic acid => Palmitoyl-CoA. ATP + Hexadecanoic acid + CoA <=> AMP + Palmitoyl-CoA + Diphosphate (R01280, EC 6.2.1.3). Catalysed by long-chain-fatty-acid---CoA ligase: lcfB (Pan189_01360).
* Acyl-[acyl-carrier protein] + Malonyl-[acyl-carrier protein] => 3-Oxoacyl-[acyl-carrier protein]. Acyl-[acyl-carrier protein] + Malonyl-[acyl-carrier protein] <=> 3-Oxoacyl-[acyl-carrier protein] + CO2 + Acyl-carrier protein (R02768, EC 2.3.1.179). Catalysed by 3-oxoacyl-[acyl-carrier-protein] synthase II: fabF_1, fabF_2, fabF_3, fabF_4, fabF_5, fabF_6.
* 3-Oxoacyl-[acyl-carrier protein] <=> (3R)-3-Hydroxyacyl-[acyl-carrier protein]. (3R)-3-Hydroxyacyl-[acyl-carrier protein] + NADP+ <=> 3-Oxoacyl-[acyl-carrier protein] + NADPH + H+ (R02767, EC 1.1.1.100). Catalysed by 3-oxoacyl-[acyl-carrier protein] reductase: fabG_1, fabG_3.
* (3R)-3-Hydroxyacyl-[acyl-carrier protein] <=> trans-2,3-Dehydroacyl-[acyl-carrier protein]. (3R)-3-Hydroxyacyl-[acyl-carrier protein] <=> trans-2,3-Dehydroacyl-[acyl-carrier protein] + H2O (R10208, EC 4.2.1.59). Catalysed by 3-hydroxyacyl-[acyl-carrier-protein] dehydratase: fabZ_1, fabZ_2, fabZ_3, fabZ_4.
* trans-2,3-Dehydroacyl-[acyl-carrier protein] <=> Acyl-[acyl-carrier protein]. Acyl-[acyl-carrier protein] + NAD+ <=> trans-2,3-Dehydroacyl-[acyl-carrier protein] + NADH + H+ (R01403, EC 1.3.1.9). Catalysed by enoyl-[acyl-carrier protein] reductase I: fabI_1, fabI_2.
* trans-2,3-Dehydroacyl-[acyl-carrier protein] <=> Acyl-[acyl-carrier protein]. Acyl-[acyl-carrier protein] + NADP+ <=> trans-2,3-Dehydroacyl-[acyl-carrier protein] + NADPH + H+ (R01404, EC 1.3.1.10). Catalysed by enoyl-[acyl-carrier protein] reductase I: fabI_1, fabI_2.
* Hexadecanoyl-[acp] + Malonyl-[acyl-carrier protein] => 3-Oxostearoyl-[acp]. Hexadecanoyl-[acp] + Malonyl-[acyl-carrier protein] <=> 3-Oxostearoyl-[acp] + Acyl-carrier protein + CO2 (R07762, EC 2.3.1.179). Catalysed by 3-oxoacyl-[acyl-carrier-protein] synthase II: fabF_1, fabF_2, fabF_3, fabF_4, fabF_5, fabF_6.
* 3-Oxostearoyl-[acp] <=> (3R)-3-Hydroxyoctadecanoyl-[acyl-carrier protein]. 3-Oxostearoyl-[acp] + NADPH + H+ <=> (3R)-3-Hydroxyoctadecanoyl-[acyl-carrier protein] + NADP+ (R07763, EC 1.1.1.100). Catalysed by 3-oxoacyl-[acyl-carrier protein] reductase: fabG_1, fabG_3.
* (3R)-3-Hydroxyoctadecanoyl-[acyl-carrier protein] <=> (2E)-Octadecenoyl-[acp]. (3R)-3-Hydroxyoctadecanoyl-[acyl-carrier protein] <=> (2E)-Octadecenoyl-[acp] + H2O (R07764, EC 2.3.1.-, 4.2.1.-). Catalysed by 3-hydroxyacyl-[acyl-carrier-protein] dehydratase: fabZ_1, fabZ_2, fabZ_3, fabZ_4.
* (2E)-Octadecenoyl-[acp] <=> Octadecanoyl-[acyl-carrier protein]. (2E)-Octadecenoyl-[acp] + NADH + H+ <=> Octadecanoyl-[acyl-carrier protein] + NAD+ (R07765, EC 1.3.1.9). Catalysed by enoyl-[acyl-carrier protein] reductase I: fabI_1, fabI_2.
* Long-chain fatty acid => Long-chain acyl-CoA. ATP + Long-chain fatty acid + CoA <=> AMP + Diphosphate + Long-chain acyl-CoA (R00390, EC 6.2.1.3). Catalysed by long-chain-fatty-acid---CoA ligase: lcfB.

## Modules complete in this genome
* beta-Oxidation, acyl-CoA synthesis (M00086)
* Fatty acid biosynthesis, initiation (M00082)
* Fatty acid biosynthesis, elongation (M00083)
